Pentose phosphate pathway in Lunatimonas lonarensis

Class: Carbohydrate degradation. Proteins placed by automatic annotation (unreviewed entries).

Sub-pathway: D-glyceraldehyde 3-phosphate and beta-D-fructose 6-phosphate from D-ribose 5-phosphate and D-xylulose 5-phosphate (non-oxidative stage)
Step 2 of 3: transaldolase (EC 2.2.1.2). Genes: tal (ADIS_1375, R7ZVY9)
  D-sedoheptulose 7-phosphate + D-glyceraldehyde 3-phosphate = D-erythrose 4-phosphate + beta-D-fructose 6-phosphate [RHEA:17053]
